Pathway: Cobalamin transport and metabolism - Sporosarcina trichiuri
KEGG pathway strb04980
Organism: Sporosarcina trichiuri (Prokaryotes > Bacteria > Bacilli > Sporosarcina)
The steps and any description are KEGG's general ones. This genome's genes are matched to them by orthology.
Only part of this genome's gene assignments is listed here.
Class: Organismal Systems > Digestive system

Interactions and regulation (reference wiring, genes placed by orthology)
  Key: -> activation, -| inhibition, => induced expression, =| repressed expression, --- binding, -+- dissociation, ..> indirect effect, -/- lost interaction, ... state change.
  Cobamide coenzyme --- meaB

Genes
  metH (QWT68_13105): 5-methyltetrahydrofolate--homocysteine methyltransferase [K00548; EC 2.1.1.13]
  meaB (QWT68_05360): GTPase [K07588; EC 3.6.5.-]
